EMBL GEMs Paracoccus alcaliphilus DSM 8512: Lysine biosynthesis
Organism: Paracoccus alcaliphilus DSM 8512
3 reactions and 2 genes.
The model file names no subsystems; reactions are grouped by the subsystem or pathway that their identifiers have in BiGG, VMH, KEGG or MetaCyc, so a group may be only a fragment of its pathway.

- Acetyl-CoA + H2O + 2,3,4,5-Tetrahydrodipicolinate => CoA + N-Acetyl-L-2-amino-6-oxopimelate in the cytosol. L-2,3,4,5-tetrahydrodipicolinate N2-acetyltransferase (EC 2.3.1.89), encoded by WP_090617962.1.
- L-Glutamate + N-Acetyl-L-2-amino-6-oxopimelate <=> 2-Oxoglutarate + N6-Acetyl-LL-2,6-diaminoheptanedioate in the cytosol. E N-acetyl-L,L-diaminopimelate aminotransferase (EC 2.6.1.-), encoded by WP_090611273.1.
- H2O + N6-Acetyl-LL-2,6-diaminoheptanedioate <=> LL-2,6-Diaminoheptanedioate + Acetate in the cytosol. N-acetyl-L,L-diaminopimelate deacetylase (EC 3.5.1.47), no gene assigned.

Genes: WP_090611273.1, WP_090617962.1